Naphthalene degradation - Microbacterium paludicola
KEGG pathway mpal00626
Organism: Microbacterium paludicola (Prokaryotes > Bacteria > Actinomycetota > Microbacterium)
Projected from a reference pathway through KEGG orthologs, so not all of it need apply to this organism.
Class: Metabolism > Xenobiotics biodegradation and metabolism

Reactions
  1-Hydroxymethylnaphthalene => 1-Naphthaldehyde. 1-Hydroxymethylnaphthalene + NAD+ <=> 1-Naphthaldehyde + NADH + H+ (R06917, EC 1.1.1.1). Catalysed by acetaldehyde dehydrogenase / alcohol dehydrogenase: BO218_05460.
  (2-Naphthyl)methanol => 2-Naphthaldehyde. (2-Naphthyl)methanol + NAD+ <=> 2-Naphthaldehyde + NADH + H+ (R06927, EC 1.1.1.1). Catalysed by acetaldehyde dehydrogenase / alcohol dehydrogenase: BO218_05460.
